Path2Models BMID000000142254: genome-scale metabolic model of Leishmania donovani
Generated automatically from KEGG and MetaCyc with the SuBliMinaL Toolbox for the Path2Models project (PMID 24180668). The file also holds 713 placeholder transport steps without genes, one for each metabolite, which are not listed.

The model has 618 reactions, 1368 metabolites and 384 genes. Metabolites by compartment: intracellular 668, extracellular 667, biomass 33.
The model assigns no subsystems; reactions are grouped by the KEGG pathway of their KEGG reaction, so a group may be only a fragment of its pathway. Arrows are two-way because the pipeline did not curate directions.

Subsystems (reactions, genes):
- Purine metabolism: 49, 61
- Fatty acid biosynthesis: 35, 16
- Pyrimidine metabolism: 35, 45
- Glycolysis / Gluconeogenesis: 33, 39
- Arginine and proline metabolism: 30, 18
- Cysteine and methionine metabolism: 30, 24
- Valine, leucine and isoleucine degradation: 29, 28
- Citrate cycle (TCA cycle): 25, 29
- Carbon fixation pathways in prokaryotes: 24, 38
- Pyruvate metabolism: 23, 31
- Alanine, aspartate and glutamate metabolism: 23, 17
- Aminoacyl-tRNA biosynthesis: 23, 26
- Amino sugar and nucleotide sugar metabolism: 22, 20
- One carbon pool by folate: 22, 10
- Carbon fixation in photosynthetic organisms: 18, 25
- Pentose phosphate pathway: 18, 19
- Glutathione metabolism: 18, 14
- Glycerophospholipid metabolism: 18, 15
- Glycine, serine and threonine metabolism: 17, 20
- Fatty acid elongation: 17, 13
- Fatty acid degradation: 17, 12
- Steroid biosynthesis: 17, 10
- Reactions with no subsystem: 16, 22
- N-Glycan biosynthesis: 16, 13
- Methane metabolism: 14, 27
- Fructose and mannose metabolism: 13, 10
- Inositol phosphate metabolism: 13, 14
- Glyoxylate and dicarboxylate metabolism: 13, 18
- Galactose metabolism: 12, 8
- Propanoate metabolism: 12, 13
- Folate biosynthesis: 12, 4
- Terpenoid backbone biosynthesis: 11, 11
- Biosynthesis of unsaturated fatty acids: 10, 15
- Butanoate metabolism: 9, 13
- Ubiquinone and other terpenoid-quinone biosynthesis: 9, 6
- Various types of N-glycan biosynthesis: 9, 7
- Starch and sucrose metabolism: 8, 6
- Phenylalanine, tyrosine and tryptophan biosynthesis: 8, 4
- Porphyrin and chlorophyll metabolism: 8, 6
- Valine, leucine and isoleucine biosynthesis: 7, 1
- Pantothenate and CoA biosynthesis: 7, 5
- Glycerolipid metabolism: 7, 6
- Vitamin B6 metabolism: 7, 2
- Nicotinate and nicotinamide metabolism: 7, 4
- Tryptophan metabolism: 6, 5
- Tyrosine metabolism: 6, 5
- Nitrogen metabolism: 6, 4
- Phenylalanine metabolism: 6, 5
- Biotin metabolism: 6, 3
- beta-Alanine metabolism: 5, 5
- Selenocompound metabolism: 5, 7
- Streptomycin biosynthesis: 5, 6
- Pentose and glucuronate interconversions: 4, 4
- Lysine degradation: 4, 5
- Glycosylphosphatidylinositol(GPI)-anchor biosynthesis: 4, 7
- Ether lipid metabolism: 4, 3
- Sphingolipid metabolism: 4, 4
- Lipoic acid metabolism: 4, 2
- Steroid hormone biosynthesis: 4, 1
- Cyanoamino acid metabolism: 3, 6
- D-Glutamine and D-glutamate metabolism: 3, 3
- Lysine biosynthesis: 3, 2
- Glucosinolate biosynthesis: 3, 1
- Arachidonic acid metabolism: 3, 2
- Riboflavin metabolism: 3, 2
- Sesquiterpenoid and triterpenoid biosynthesis: 3, 2
- Isoquinoline alkaloid biosynthesis: 2, 3
- Taurine and hypotaurine metabolism: 2, 3
- Sulfur metabolism: 2, 2
- Tropane, piperidine and pyridine alkaloid biosynthesis: 2, 3
- Benzoate degradation: 1, 1
- Aminobenzoate degradation: 1, 1
- Novobiocin biosynthesis: 1, 3
- Synthesis and degradation of ketone bodies: 1, 1
- Ascorbate and aldarate metabolism: 1, 1
- Butirosin and neomycin biosynthesis: 1, 2
- Tetracycline biosynthesis: 1, 1
- Aflatoxin biosynthesis: 1, 1
- Polyketide sugar unit biosynthesis: 1, 1
- Biosynthesis of vancomycin group antibiotics: 1, 1
- Phosphonate and phosphinate metabolism: 1, 1
- Zeatin biosynthesis: 1, 1
- Caprolactam degradation: 1, 1
- Carotenoid biosynthesis: 1, 1
- Biosynthesis of ansamycins: 1, 1

Biomass reaction BIOMASS_REACTION: glycine + L-tyrosine zwitterion + L-aspartate(1-) + L-lysinium(1+) + L-threonine zwitterion + L-isoleucine zwitterion + L-leucine zwitterion + L-valine zwitterion + L-argininium(1+) + L-asparagine zwitterion + glutamate(1-) + L-glutamine zwitterion + L-proline + L-histidine zwitterion + L-alanine zwitterion + L-serine + L-cysteine zwitterion + L-methionine zwitterion + L-phenylalanine + L-tryptophan zwitterion + AMP + GMP(3-) + CMP + UMP(2-) + dAMP + dGMP(2-) + dCMP(2-) + dTMP + glycogen + ATP => ADP + phosphate + biomass